# Protein biosynthesis > ribosome biogenesis > large ribosomal subunit (LSU) > LSU proteome > component RPL3

Organism: Phyllostachys edulis
Source: MapMan bin assignment (PLAZA 5.0)

Genes assigned to this bin (4):
PH02Gene17721 PH02Gene35255 PH02Gene35970 PH02Gene46632

Identifier: 17.1.2.1.1
Parent bin: Protein biosynthesis > ribosome biogenesis > large ribosomal subunit (LSU) > LSU proteome
